MapMan bin: RNA biosynthesis > transcriptional regulation > bZIP  transcription factor superfamily > TGA transcription factor activity > transcriptional co-activator (BOP)
Species: Tripterygium wilfordii
Database: MapMan bin assignment (PLAZA 5.0)
Identifier: 15.5.4.4.2
Parent bin: RNA biosynthesis > transcriptional regulation > bZIP  transcription factor superfamily > TGA transcription factor activity

Genes assigned to this bin (2):
- TWI74G1515
- TWI53G0686
